Glycerophospholipid metabolism - Deinococcus wulumuqiensis
KEGG pathway dwu00564
Organism: Deinococcus wulumuqiensis (Prokaryotes > Bacteria > Deinococcota > Deinococcus)
Projected from a reference pathway through KEGG orthologs, so not all of it need apply to this organism.
Class: Metabolism > Lipid metabolism

Phosphatidylethanolamine (PE) biosynthesis, PA => PS => PE (module M00093, partly present)
Step 1: Phosphatidate => CDP-diacylglycerol. CTP + Phosphatidate <=> Diphosphate + CDP-diacylglycerol (R01799, EC 2.7.7.41). Catalysed by phosphatidate cytidylyltransferase: DVJ83_03500.
Step 2: CDP-diacylglycerol => Phosphatidylserine. Reaction R01800. No gene is listed for this step.
Step 3: Phosphatidylserine => Phosphatidylethanolamine. Phosphatidylserine <=> Phosphatidylethanolamine + CO2 (R02055, EC 4.1.1.65). Catalysed by phosphatidylserine decarboxylase: DVJ83_03165.

Further reactions
- 1,2-Diacyl-sn-glycerol => Phosphatidate. ATP + 1,2-Diacyl-sn-glycerol <=> ADP + Phosphatidate (R02240, EC 2.7.1.107). Catalysed by diacylglycerol kinase (ATP): DVJ83_03235.
- sn-Glycero-3-phosphocholine => sn-Glycerol 3-phosphate + Choline. sn-Glycero-3-phosphocholine + H2O <=> Choline + sn-Glycerol 3-phosphate (R01030, EC 3.1.4.46). Catalysed by glycerophosphoryl diester phosphodiesterase: DVJ83_00935, DVJ83_08575, DVJ83_14390.
- sn-Glycerol 3-phosphate <=> Glycerone phosphate. sn-Glycerol 3-phosphate + NAD+ <=> Glycerone phosphate + NADH + H+ (R00842, EC 1.1.1.94). Catalysed by glycerol-3-phosphate dehydrogenase (NAD(P)+): DVJ83_10990.
- 1-Acyl-sn-glycerol 3-phosphate => Phosphatidate. Phosphatidate + CoA <=> 1-Acyl-sn-glycerol 3-phosphate + Acyl-CoA (R02241, EC 2.3.1.51). Catalysed by 1-acyl-sn-glycerol-3-phosphate acyltransferase: DVJ83_10755, DVJ83_11615.
- sn-Glycerol 3-phosphate <=> Glycerone phosphate. sn-Glycerol 3-phosphate + NADP+ <=> Glycerone phosphate + NADPH + H+ (R00844, EC 1.1.1.94). Catalysed by glycerol-3-phosphate dehydrogenase (NAD(P)+): DVJ83_10990.
- sn-Glycerol 3-phosphate <=> Glycerone phosphate. sn-Glycerol 3-phosphate + FAD <=> Glycerone phosphate + FADH2 (R00848, EC 1.1.5.3). Catalysed by glycerol-3-phosphate dehydrogenase: DVJ83_06140.
- sn-Glycerol 3-phosphate => 1-Acyl-sn-glycerol 3-phosphate. Acyl phosphate + sn-Glycerol 3-phosphate <=> 1-Acyl-sn-glycerol 3-phosphate + Orthophosphate (R12241, EC 2.3.1.275). Catalysed by acyl phosphate:glycerol-3-phosphate acyltransferase: DVJ83_01265, DVJ83_09020.
- sn-Glycero-3-phosphoethanolamine => Ethanolamine + sn-Glycerol 3-phosphate. sn-Glycero-3-phosphoethanolamine + H2O <=> Ethanolamine + sn-Glycerol 3-phosphate (R01470, EC 3.1.4.46). Catalysed by glycerophosphoryl diester phosphodiesterase: DVJ83_00935, DVJ83_08575, DVJ83_14390.
